Enterococcus faecium VB3025
===========================

Carbohydrate-active enzymes of this genome, by CAZy family (locus or protein name [GenBank protein]).
Taxonomy ID: 1352
Lineage: cellular organisms; Bacteria; Bacillati; Bacillota; Bacilli; Lactobacillales; Enterococcaceae; Enterococcus
Glycoside Hydrolases (GH) in 53 proteins; GlycosylTransferases (GT) in 24 proteins; Polysaccharide Lyases (PL) in 1 proteins; Carbohydrate Esterases (CE) in 4 proteins; Auxiliary Activitys (AA) in 1 proteins; Carbohydrate-Binding Modules (CBM) in 7 proteins

GH1
  FBF65_04060 [QCR66285.1]
  FBF65_02565 (AscB) [QCR66035.1]
  FBF65_10705 (AscB) [QCR67429.1]
  FBF65_12250 [QCR67700.1]
  FBF65_00910 (LacG) [QCR65741.1]
  FBF65_14810 (LacG) [QCR68209.1]
  FBF65_03685 [QCR66228.1]
  FBF65_02550 [QCR66033.1]
  FBF65_06295 [QCR66659.1]
  FBF65_02310 [QCR65993.1]
  FBF65_04120 [QCR66294.1]
GH2
  FBF65_08790 (UidA) [QCR67101.1]
  FBF65_09265 [QCR67186.1]
GH3
  FBF65_08795 [QCR67102.1]
  FBF65_04110 [QCR66292.1]
GH4
  FBF65_10710 [QCR67430.1]
GH13
  FBF65_08115 [QCR66980.1]
  FBF65_02975 (TreC) [QCR66107.1]
  FBF65_02545 [QCR66032.1]
GH23
  FBF65_14465 [QCR68061.1]
GH28
  FBF65_13285 [QCR67881.1]
  FBF65_13255 [QCR67876.1]
GH32
  FBF65_14925 [QCR68228.1]
  FBF65_15565 [QCR68324.1]
GH36
  FBF65_09270 [QCR67187.1]
GH38
  FBF65_13380 [QCR67896.1]
GH43
  FBF65_12550 [QCR67754.1]
GH43+CBM91
  FBF65_13265 [QCR67878.1]
GH51
  FBF65_12580 [QCR67760.1]
  FBF65_12555 [QCR67755.1]
GH53+CBM61
  FBF65_00925 [QCR65744.1]
GH65
  FBF65_02765 [QCR66069.1]
  FBF65_00425 [QCR65667.1]
GH73
  FBF65_14165 [QCR68013.1]
  FBF65_08875 [QCR67116.1]
  FBF65_14620 [QCR68178.1]
  FBF65_14500 [QCR68064.1]
  FBF65_06995 [QCR66783.1]
  FBF65_02930 [QCR66100.1]
GH73+CBM50+CBM50+CBM50+CBM50+CBM50+CBM50
  FBF65_13545 [QCR67922.1]
GH78
  FBF65_07985 [QCR66956.1]
GH85
  FBF65_01730 (fragment) [QCR65891.1]
GH88
  FBF65_11575 [QCR67586.1]
  FBF65_11585 [QCR67588.1]
GH92
  FBF65_13395 [QCR67899.1]
GH105
  FBF65_01790 [QCR65902.1]
GH125
  FBF65_13385 [QCR67897.1]
GH154
  FBF65_11580 [QCR67587.1]
GH170
  FBF65_04240 [QCR66313.1]
  FBF65_07550 [QCR66878.1]
GH172
  FBF65_03945 [QCR66267.1]
  FBF65_04510 [QCR66359.1]
GT1
  FBF65_06160 [QCR66633.1]
GT2
  FBF65_01980 [QCR65940.1]
  FBF65_05550 [QCR66543.1]
  FBF65_02665 [QCR66051.1]
  FBF65_03540 [QCR66201.1]
  FBF65_05555 [QCR68110.1]
  FBF65_05530 [QCR68108.1]
  FBF65_10570 [QCR67405.1]
  FBF65_05455 [QCR66526.1]
  FBF65_05465 [QCR66528.1]
GT2+GT2
  FBF65_05515 [QCR66538.1]
GT4
  FBF65_05770 [QCR66580.1]
  FBF65_10560 [QCR67403.1]
  FBF65_05765 [QCR66579.1]
GT8
  FBF65_08500 [QCR67054.1]
  FBF65_08505 [QCR67055.1]
GT28
  FBF65_04985 (MurG) [QCR66441.1]
GT51
  FBF65_13365 [QCR67894.1]
  FBF65_10775 [QCR67440.1]
GT119
  FBF65_07225 [QCR66825.1]
  FBF65_08360 [QCR67026.1]
  FBF65_03575 [QCR66206.1]
GT133
  FBF65_10555 [QCR67402.1]
GTnc
  FBF65_05460 [QCR66527.1]
PL9
  FBF65_03460 [QCR66188.1]
CE4
  FBF65_11130 [QCR67503.1]
CE8
  FBF65_13275 (fragment) [QCR67880.1]
CE9
  FBF65_06915 (NagA) [QCR66769.1]
CE12
  FBF65_13345 [QCR67890.1]
AA10
  FBF65_05685 [QCR66566.1]
CBM34+GH13
  FBF65_08265 [QCR67009.1]
CBM50
  FBF65_06855 [QCR66764.1]
  FBF65_07370 [QCR66847.1]
  FBF65_03235 [QCR66151.1]